Glycerolipid metabolism - Mangrovibacillus cuniculi
KEGG pathway mcui00561
Organism: Mangrovibacillus cuniculi (Prokaryotes > Bacteria > Bacilli > Mangrovibacillus)
Projected from a reference pathway through KEGG orthologs, so not all of it need apply to this organism.
Class: Metabolism > Lipid metabolism

Reactions
1-Acyl-sn-glycerol 3-phosphate => Phosphatidate. Phosphatidate + CoA <=> 1-Acyl-sn-glycerol 3-phosphate + Acyl-CoA (R02241, EC 2.3.1.51). Catalysed by 1-acyl-sn-glycerol-3-phosphate acyltransferase: G8O30_06425, G8O30_06935.
Glycerol => sn-Glycerol 3-phosphate. ATP + Glycerol <=> ADP + sn-Glycerol 3-phosphate (R00847, EC 2.7.1.30). Catalysed by glycerol kinase: glpK (G8O30_13160).
Acyl phosphate + sn-Glycerol 3-phosphate => 1-Acyl-sn-glycerol 3-phosphate. Acyl phosphate + sn-Glycerol 3-phosphate <=> 1-Acyl-sn-glycerol 3-phosphate + Orthophosphate (R12241, EC 2.3.1.275). Catalysed by acyl phosphate:glycerol-3-phosphate acyltransferase: plsY (G8O30_05605).
1,2-Diacyl-sn-glycerol => Phosphatidate. ATP + 1,2-Diacyl-sn-glycerol <=> ADP + Phosphatidate (R02240, EC 2.7.1.107). Catalysed by diacylglycerol kinase (ATP): G8O30_00205.
1,2-Diacyl-sn-glycerol => 3-D-Glucosyl-1,2-diacylglycerol. UDP-glucose + 1,2-Diacyl-sn-glycerol <=> UDP + 3-D-Glucosyl-1,2-diacylglycerol (R02689, EC 2.4.1.315). Catalysed by processive 1,2-diacylglycerol beta-glucosyltransferase: G8O30_06485, G8O30_13065.
3-D-Glucosyl-1,2-diacylglycerol => Diglucosyldiacylglycerol. 3-D-Glucosyl-1,2-diacylglycerol + UDP-glucose <=> Diglucosyldiacylglycerol + UDP (R04377, EC 2.4.1.315). Catalysed by processive 1,2-diacylglycerol beta-glucosyltransferase: G8O30_06485, G8O30_13065.
Diglucosyldiacylglycerol => Glycerophosphoglycoglycerolipid. Phosphatidylglycerol + Diglucosyldiacylglycerol <=> 1,2-Diacyl-sn-glycerol + Glycerophosphoglycoglycerolipid (R05081, EC 2.7.8.20). Catalysed by lipoteichoic acid synthase: G8O30_07800.
Digalactosyl-diacylglycerol => 1,2-Diacyl-3-beta-D-galactosyl-sn-glycerol. Digalactosyl-diacylglycerol + H2O <=> 1,2-Diacyl-3-beta-D-galactosyl-sn-glycerol + D-Galactose (R04470, EC 3.2.1.22). Catalysed by alpha-galactosidase: G8O30_00395.
alpha-Kojibiosyldiacylglycerol => Glycerophosphoglycoglycerolipid. Phosphatidylglycerol + alpha-Kojibiosyldiacylglycerol <=> 1,2-Diacyl-sn-glycerol + Glycerophosphoglycoglycerolipid (R10849, EC 2.7.8.20). Catalysed by lipoteichoic acid synthase: G8O30_07800.
Acyl-[acyl-carrier protein] => Acyl phosphate. Acyl-[acyl-carrier protein] + Orthophosphate <=> Acyl phosphate + Acyl-carrier protein (R12240, EC 2.3.1.274). Catalysed by phosphate acyltransferase: plsX (G8O30_04710).
